Organism: Faecalibacterium hattorii. Proteins placed by automatic annotation (unreviewed entries).

Sub-pathway: L-leucine from 3-methyl-2-oxobutanoate
Step 1 of 4: 2-isopropylmalate synthase (EC 2.3.3.13). Genes: leuA (C4N23_13065, A0A329U4L6)
  3-methyl-2-oxobutanoate + acetyl-CoA + H2O = (2S)-2-isopropylmalate + CoA + H(+) [RHEA:21524]
Step 2 of 4: 3-isopropylmalate dehydratase (EC 4.2.1.33). Genes: leuD (C4N23_13055, A0A174DMR9), leuC (C4N23_13060, A0A329U4G3)
  (2R,3S)-3-isopropylmalate = (2S)-2-isopropylmalate [RHEA:32287]
Step 3 of 4: 3-isopropylmalate dehydrogenase (EC 1.1.1.85). Genes: leuB (C4N23_13050, A0A329U2D7)
  (2R,3S)-3-isopropylmalate + NAD(+) = 4-methyl-2-oxopentanoate + CO2 + NADH [RHEA:32271]
Step 4 of 4: branched-chain-amino-acid transaminase (EC 2.6.1.42). Genes: C4N23_03415 (A0A173XRG4)
  L-leucine + 2-oxoglutarate = 4-methyl-2-oxopentanoate + L-glutamate [RHEA:18321]
  L-valine + 2-oxoglutarate = 3-methyl-2-oxobutanoate + L-glutamate [RHEA:24813]
  L-isoleucine + 2-oxoglutarate = (S)-3-methyl-2-oxopentanoate + L-glutamate [RHEA:24801]

Pathway: L-leucine biosynthesis (amino-acid biosynthesis) in Faecalibacterium hattorii.
